dimethylsulfoniopropanoate biosynthesis II (Spartina) in Hypericibacter adhaerens
Subsystem of Hypericibacter-adhaerens (paromita98/RECONSTRUCTION-OF-GENOME-SCALE-METABOLIC-MODEL), a genome-scale metabolic model of Hypericibacter adhaerens. It holds 4 reactions and 34 genes.

reaction | equation | compartment | EC | gene rule | PMID
rxn00451_c0: S-Adenosyl-L-methionine:L-methionine S-methyltransferase | L-Methionine + S-Adenosyl-L-methionine ⇌ S-Adenosyl-homocysteine + S-Methyl-L-methionine | cytosol | 2.1.1.12 | - | -
rxn01867_c0: p-cumic alcohol:NAD+ oxidoreductase | H2O + Betaine aldehyde + NAD → 2 H+ + NADH + BET | cytosol | 1.2.1.8 | NZ_CP042582_1_1089414_1090823 or NZ_CP042582_1_1413694_1412096 or NZ_CP042582_1_1453657_1452206 or NZ_CP042582_1_1775214_1776785 or NZ_CP042582_1_1793928_1795355 or NZ_CP042582_1_1814470_1816086 or NZ_CP042582_1_1991479_1992948 or NZ_CP042582_1_2165644_2167269 or NZ_CP042582_1_2425901_2427379 or NZ_CP042582_1_2951453_2950017 or NZ_CP042582_1_2959219_2960829 or NZ_CP042582_1_2965635_2967062 or NZ_CP042582_1_3060313_3058838 or NZ_CP042582_1_3068223_3069833 or NZ_CP042582_1_3361467_3360052 or NZ_CP042582_1_3796769_3798379 or NZ_CP042582_1_4032008_4030599 or NZ_CP042582_1_4076537_4075089 or NZ_CP042582_1_4292156_4290645 or NZ_CP042582_1_4611159_4609540 or NZ_CP042582_1_4783377_4784972 or NZ_CP042582_1_5062143_5063585 or NZ_CP042582_1_5103618_5102005 or NZ_CP042582_1_5118414_5119880 or NZ_CP042582_1_5119920_5121512 or NZ_CP042582_1_5321901_5320552 or NZ_CP042582_1_5355824_5357293 or NZ_CP042582_1_5752021_5750396 or NZ_CP042582_1_5757628_5759265 or NZ_CP042582_1_714560_713142 or NZ_CP042582_1_716219_714801 or NZ_CP042582_1_722158_720719 or NZ_CP042582_1_869688_871274 or NZ_CP042582_1_957143_958567 | -
rxn01868_c0: p-Cumic alcohol:NADP+ oxidoreductase | H2O + Betaine aldehyde + NADP ⇌ 2 H+ + NADPH + BET | cytosol | 1.2.1.8 | NZ_CP042582_1_1089414_1090823 or NZ_CP042582_1_1413694_1412096 or NZ_CP042582_1_1453657_1452206 or NZ_CP042582_1_1775214_1776785 or NZ_CP042582_1_1793928_1795355 or NZ_CP042582_1_1814470_1816086 or NZ_CP042582_1_1991479_1992948 or NZ_CP042582_1_2165644_2167269 or NZ_CP042582_1_2425901_2427379 or NZ_CP042582_1_2951453_2950017 or NZ_CP042582_1_2959219_2960829 or NZ_CP042582_1_2965635_2967062 or NZ_CP042582_1_3060313_3058838 or NZ_CP042582_1_3068223_3069833 or NZ_CP042582_1_3361467_3360052 or NZ_CP042582_1_3796769_3798379 or NZ_CP042582_1_4032008_4030599 or NZ_CP042582_1_4076537_4075089 or NZ_CP042582_1_4292156_4290645 or NZ_CP042582_1_4611159_4609540 or NZ_CP042582_1_4783377_4784972 or NZ_CP042582_1_5062143_5063585 or NZ_CP042582_1_5103618_5102005 or NZ_CP042582_1_5118414_5119880 or NZ_CP042582_1_5119920_5121512 or NZ_CP042582_1_5321901_5320552 or NZ_CP042582_1_5355824_5357293 or NZ_CP042582_1_5752021_5750396 or NZ_CP042582_1_5757628_5759265 or NZ_CP042582_1_714560_713142 or NZ_CP042582_1_716219_714801 or NZ_CP042582_1_722158_720719 or NZ_CP042582_1_869688_871274 or NZ_CP042582_1_957143_958567 | -
rxn03265_c0: S-Adenosyl-L-methionine:L-methionine S-methyltransferase | S-Adenosyl-L-methionine + Selenomethionine → S-Adenosyl-homocysteine + Se-Methylselenomethionine | cytosol | 2.1.1.12 | - | -